Regulon: OB01G48740 targets (part 1 of 2)
Species: Oryza brachyantha
Database: PlantRegMap
Method: promoter motif matches that lie in conserved elements or pass the FunTFBS conservation filter

Targets with a functional binding site (FunTFBS) (502):
EPlOBRG00000000899, EPlOBRG00000001213, EPlOBRG00000001288, EPlOBRG00000001530, EPlOBRG00000001682, EPlOBRG00000001858, OB0039G10080, OB0041G10020, OB0049G10070, OB0084G10010, OB0121G10030, OB0123G10030, OB01G10030, OB01G11650, OB01G11970, OB01G12440, OB01G13540, OB01G13650, OB01G13880, OB01G15800, OB01G15940, OB01G16890, OB01G17130, OB01G17240, OB01G18080,
OB01G18350, OB01G18360, OB01G19820, OB01G19950, OB01G21980, OB01G22090, OB01G22590, OB01G23170, OB01G23450, OB01G23460, OB01G25780, OB01G29630, OB01G29650, OB01G29720, OB01G30290, OB01G30600, OB01G31660, OB01G32300, OB01G32490, OB01G34160, OB01G34250, OB01G34560, OB01G34640, OB01G35290, OB01G35300,
OB01G36540, OB01G38820, OB01G39390, OB01G40270, OB01G40830, OB01G42360, OB01G42720, OB01G42890, OB01G43260, OB01G44220, OB01G44860, OB01G45250, OB01G45870, OB01G47700, OB01G47800, OB01G48090, OB01G48280, OB01G49090, OB01G50050, OB01G50550, OB01G50840, OB01G51540, OB01G52210, OB01G52570, OB01G53820,
OB01G54160, OB01G54240, OB01G54380, OB02G10070, OB02G10520, OB02G10670, OB02G10790, OB02G11200, OB02G12330, OB02G12800, OB02G13080, OB02G13330, OB02G13450, OB02G14090, OB02G14200, OB02G14210, OB02G14290, OB02G15650, OB02G16160, OB02G16410, OB02G17600, OB02G18180, OB02G19480, OB02G19900, OB02G20160,
OB02G20660, OB02G21310, OB02G21580, OB02G22170, OB02G22510, OB02G22980, OB02G23100, OB02G23160, OB02G23500, OB02G25340, OB02G25350, OB02G25870, OB02G28450, OB02G29010, OB02G29750, OB02G30230, OB02G31620, OB02G32400, OB02G32410, OB02G33940, OB02G34390, OB02G34420, OB02G34890, OB02G35610, OB02G35890,
OB02G36020, OB02G36270, OB02G36510, OB02G36560, OB02G36610, OB02G36910, OB02G37350, OB02G37750, OB02G38530, OB02G39590, OB02G39900, OB02G40680, OB02G41260, OB02G42220, OB02G43430, OB02G43720, OB02G44480, OB02G44610, OB02G44900, OB02G45120, OB02G45450, OB03G11700, OB03G11940, OB03G13060, OB03G14060,
OB03G14150, OB03G14960, OB03G16840, OB03G16910, OB03G17400, OB03G19170, OB03G20580, OB03G21110, OB03G22060, OB03G22130, OB03G22220, OB03G22870, OB03G23050, OB03G24270, OB03G24300, OB03G24840, OB03G25710, OB03G25980, OB03G26350, OB03G26530, OB03G27340, OB03G27350, OB03G27790, OB03G27800, OB03G28340,
OB03G29180, OB03G30210, OB03G31010, OB03G31550, OB03G31880, OB03G32440, OB03G32700, OB03G34010, OB03G35180, OB03G35430, OB03G35580, OB03G35920, OB03G36350, OB03G36410, OB03G36540, OB03G36960, OB03G37490, OB03G37580, OB03G37820, OB03G40960, OB03G41130, OB03G41930, OB03G42160, OB03G42280, OB03G42360,
OB03G42400, OB03G43500, OB03G44290, OB03G44320, OB03G44830, OB03G45080, OB03G45150, OB03G45480, OB03G45490, OB03G46220, OB03G46550, OB03G46980, OB03G47040, OB03G47500, OB03G47710, OB03G47770, OB03G48430, OB03G48440, OB04G10010, OB04G10310, OB04G10320, OB04G10650, OB04G10760, OB04G12820, OB04G13110,
OB04G14360, OB04G16780, OB04G17160, OB04G17170, OB04G17180, OB04G17190, OB04G17370, OB04G17410, OB04G17440, OB04G17780, OB04G17890, OB04G18630, OB04G18840, OB04G18860, OB04G20260, OB04G20990, OB04G21510, OB04G21610, OB04G22430, OB04G22720, OB04G22820, OB04G23030, OB04G23230, OB04G23530, OB04G23610,
OB04G23770, OB04G24780, OB04G25420, OB04G25500, OB04G26540, OB04G27050, OB04G27090, OB04G27600, OB04G28030, OB04G29050, OB04G31440, OB04G32190, OB04G32230, OB04G33070, OB04G33270, OB04G34740, OB04G34930, OB04G35510, OB04G36970, OB04G37390, OB05G10090, OB05G10310, OB05G10400, OB05G10840, OB05G10950,
OB05G11060, OB05G12660, OB05G12860, OB05G13030, OB05G13700, OB05G13920, OB05G14890, OB05G15310, OB05G16230, OB05G16790, OB05G18820, OB05G20110, OB05G20910, OB05G22170, OB05G22400, OB05G23610, OB05G24350, OB05G24680, OB05G24820, OB05G25880, OB05G27050, OB05G27110, OB05G27460, OB05G27840, OB05G28110,
OB05G28490, OB05G28500, OB05G28640, OB05G28890, OB05G30230, OB05G30470, OB05G30810, OB05G30930, OB05G31310, OB05G31500, OB05G31830, OB05G32260, OB05G33600, OB05G33610, OB05G34070, OB05G34160, OB05G34610, OB05G34700, OB05G35060, OB06G11820, OB06G13760, OB06G14370, OB06G14430, OB06G14540, OB06G15070,
OB06G15420, OB06G16080, OB06G16590, OB06G16660, OB06G16680, OB06G16780, OB06G17300, OB06G18120, OB06G19150, OB06G21090, OB06G21700, OB06G21870, OB06G24390, OB06G26310, OB06G26330, OB06G26490, OB06G26930, OB06G27730, OB06G29150, OB06G29160, OB06G29840, OB06G30700, OB06G31630, OB06G31760, OB06G32150,
OB06G32990, OB06G33050, OB06G34280, OB06G34290, OB06G34690, OB07G11010, OB07G12550, OB07G12680, OB07G12880, OB07G13330, OB07G14820, OB07G16610, OB07G17930, OB07G19200, OB07G19620, OB07G20710, OB07G21990, OB07G22820, OB07G22830, OB07G24890, OB07G24970, OB07G25220, OB07G26990, OB07G27100, OB07G27870,
OB07G29010, OB07G29290, OB07G29840, OB07G29900, OB07G32110, OB07G32180, OB07G32340, OB08G10020, OB08G10240, OB08G10350, OB08G10660, OB08G10670, OB08G11100, OB08G11440, OB08G11520, OB08G11570, OB08G11640, OB08G11780, OB08G12940, OB08G13440, OB08G17010, OB08G17330, OB08G18250, OB08G19440, OB08G21020,
OB08G23280, OB08G23450, OB08G23630, OB08G24450, OB08G25270, OB08G25290, OB08G25750, OB08G26980, OB08G27000, OB08G28060, OB08G28670, OB08G29400, OB08G29510, OB08G30050, OB08G30170, OB08G30390, OB09G10270, OB09G12630, OB09G13290, OB09G13740, OB09G14000, OB09G14930, OB09G15310, OB09G15840, OB09G16470,
OB09G17670, OB09G17780, OB09G18420, OB09G18530, OB09G18830, OB09G21350, OB09G21530, OB09G22350, OB09G23770, OB09G23810, OB09G24060, OB09G24120, OB09G25860, OB09G27030, OB10G10620, OB10G11450, OB10G11600, OB10G12860, OB10G15390, OB10G15570, OB10G16010, OB10G16950, OB10G17340, OB10G17620, OB10G18130,
OB10G19870, OB10G19960, OB10G20580, OB10G20590, OB10G21010, OB10G21200, OB10G21920, OB10G22210, OB10G23080, OB10G24400, OB10G24690, OB10G26690, OB10G26860, OB10G26920, OB11G10130, OB11G11120, OB11G12240, OB11G13910, OB11G14120, OB11G14510, OB11G14670, OB11G14820, OB11G16070, OB11G16640, OB11G17190,
OB11G17310, OB11G17810, OB11G19990, OB11G22310, OB11G22360, OB11G23050, OB11G23360, OB11G23700, OB11G24490, OB11G24820, OB11G26880, OB11G27520, OB11G28250, OB12G11200, OB12G11820, OB12G13150, OB12G17650, OB12G18980, OB12G22880, OB12G23060, OB12G23320, OB12G23670, OB12G24700, OB12G25690, OB12G26150,
OB12G27000, PSD2

Targets with a motif in a conserved element (3628):
EPlOBRG00000000122, EPlOBRG00000000336, EPlOBRG00000000476, EPlOBRG00000000482, EPlOBRG00000000815, EPlOBRG00000000991, EPlOBRG00000000997, EPlOBRG00000001019, EPlOBRG00000001084, EPlOBRG00000001086, EPlOBRG00000001092, EPlOBRG00000001279, EPlOBRG00000001296, EPlOBRG00000001334, EPlOBRG00000001346, EPlOBRG00000001375, EPlOBRG00000001389, EPlOBRG00000001430, EPlOBRG00000001438, EPlOBRG00000001460, EPlOBRG00000001465, EPlOBRG00000001467, EPlOBRG00000001479, EPlOBRG00000001493, EPlOBRG00000001551,
EPlOBRG00000001604, EPlOBRG00000001678, EPlOBRG00000001721, EPlOBRG00000001983, EPlOBRG00000001990, EPlOBRG00000002036, MED4, MENG, MLO, OB0037G10070, OB0037G10360, OB0040G10010, OB0040G10040, OB0042G10020, OB0042G10030, OB0045G10050, OB0046G10070, OB0053G10030, OB0054G10030, OB0055G10030, OB0055G10040, OB0058G10010, OB0065G10030, OB0066G10070, OB0073G10030,
OB0081G10030, OB0103G10010, OB0107G10010, OB0131G10010, OB0180G10020, OB0186G10020, OB0192G10030, OB01G10100, OB01G10120, OB01G10130, OB01G10180, OB01G10230, OB01G10290, OB01G10340, OB01G10710, OB01G11190, OB01G11200, OB01G11270, OB01G11570, OB01G11610, OB01G11660, OB01G11670, OB01G11680, OB01G11950, OB01G12030,
OB01G12060, OB01G12080, OB01G12090, OB01G12140, OB01G12550, OB01G12580, OB01G12660, OB01G12900, OB01G12910, OB01G12920, OB01G12930, OB01G13140, OB01G13350, OB01G13360, OB01G13400, OB01G13710, OB01G13760, OB01G13890, OB01G13910, OB01G14040, OB01G14050, OB01G14070, OB01G14090, OB01G14100, OB01G14150,
OB01G14230, OB01G14290, OB01G14370, OB01G14480, OB01G14600, OB01G14650, OB01G14660, OB01G14670, OB01G14750, OB01G14850, OB01G14890, OB01G14900, OB01G14910, OB01G14930, OB01G14950, OB01G15080, OB01G15170, OB01G15190, OB01G15270, OB01G15280, OB01G15290, OB01G15310, OB01G15410, OB01G15480, OB01G15610,
OB01G15660, OB01G15710, OB01G15750, OB01G15850, OB01G15900, OB01G16090, OB01G16100, OB01G16230, OB01G16360, OB01G16370, OB01G16380, OB01G16400, OB01G16410, OB01G16420, OB01G16430, OB01G16550, OB01G16580, OB01G16740, OB01G16780, OB01G16790, OB01G16900, OB01G16940, OB01G17040, OB01G17050, OB01G17270,
OB01G17430, OB01G17470, OB01G17490, OB01G17570, OB01G17620, OB01G17660, OB01G17670, OB01G17750, OB01G17780, OB01G17880, OB01G18000, OB01G18020, OB01G18030, OB01G18090, OB01G18110, OB01G18120, OB01G18130, OB01G18200, OB01G18320, OB01G18430, OB01G18490, OB01G18530, OB01G18570, OB01G18580, OB01G18640,
OB01G18790, OB01G18870, OB01G18900, OB01G19000, OB01G19130, OB01G19140, OB01G19150, OB01G19380, OB01G19510, OB01G19570, OB01G19600, OB01G19660, OB01G19830, OB01G19890, OB01G19910, OB01G20030, OB01G20140, OB01G20170, OB01G20250, OB01G20360, OB01G20470, OB01G20810, OB01G20820, OB01G20950, OB01G21040,
OB01G21060, OB01G21130, OB01G21150, OB01G21210, OB01G21230, OB01G21250, OB01G21280, OB01G21630, OB01G21700, OB01G21930, OB01G22040, OB01G22230, OB01G22260, OB01G22500, OB01G22520, OB01G22660, OB01G22840, OB01G22880, OB01G23020, OB01G23050, OB01G23100, OB01G23190, OB01G23310, OB01G23320, OB01G23570,
OB01G23650, OB01G24050, OB01G24070, OB01G24370, OB01G24430, OB01G24620, OB01G24750, OB01G24770, OB01G25090, OB01G25100, OB01G25190, OB01G25200, OB01G25340, OB01G25890, OB01G26340, OB01G26410, OB01G26540, OB01G26550, OB01G26650, OB01G26660, OB01G26710, OB01G26740, OB01G26920, OB01G27060, OB01G27190,
OB01G27720, OB01G28440, OB01G28550, OB01G28680, OB01G28910, OB01G29090, OB01G29100, OB01G29110, OB01G29130, OB01G29170, OB01G29260, OB01G29300, OB01G29530, OB01G29620, OB01G29840, OB01G29910, OB01G29960, OB01G30340, OB01G30420, OB01G30470, OB01G30640, OB01G30660, OB01G30720, OB01G30770, OB01G30800,
OB01G30840, OB01G30900, OB01G30940, OB01G31000, OB01G31020, OB01G31060, OB01G31230, OB01G31300, OB01G31440, OB01G31460, OB01G31470, OB01G31530, OB01G31540, OB01G31760, OB01G31900, OB01G31940, OB01G32030, OB01G32130, OB01G32170, OB01G32240, OB01G32260, OB01G32290, OB01G32320, OB01G32390, OB01G32420,
OB01G32510, OB01G32520, OB01G32550, OB01G32600, OB01G32700, OB01G32770, OB01G32800, OB01G32830, OB01G32850, OB01G32910, OB01G33250, OB01G33300, OB01G33390, OB01G33410, OB01G33450, OB01G33460, OB01G33520, OB01G33530, OB01G33600, OB01G33610, OB01G33660, OB01G33760, OB01G33860, OB01G33930, OB01G34030,
OB01G34090, OB01G34100, OB01G34150, OB01G34240, OB01G34260, OB01G34310, OB01G34390, OB01G34400, OB01G34430, OB01G34700, OB01G34930, OB01G34940, OB01G34960, OB01G34970, OB01G35000, OB01G35010, OB01G35190, OB01G35220, OB01G35230, OB01G35280, OB01G35460, OB01G35470, OB01G35510, OB01G35540, OB01G35630,
OB01G35700, OB01G35720, OB01G35750, OB01G35770, OB01G35820, OB01G35900, OB01G36060, OB01G36130, OB01G36140, OB01G36220, OB01G36250, OB01G36260, OB01G36390, OB01G36490, OB01G36580, OB01G36790, OB01G36870, OB01G36880, OB01G36900, OB01G37110, OB01G37270, OB01G37310, OB01G37340, OB01G37350, OB01G37400,
OB01G37520, OB01G37580, OB01G37620, OB01G38010, OB01G38140, OB01G38230, OB01G38270, OB01G38350, OB01G38480, OB01G38660, OB01G38710, OB01G38770, OB01G38840, OB01G38870, OB01G38910, OB01G38920, OB01G38970, OB01G39130, OB01G39150, OB01G39370, OB01G39410, OB01G39500, OB01G39550, OB01G39560, OB01G39580,
OB01G39630, OB01G39710, OB01G39720, OB01G39740, OB01G39820, OB01G39840, OB01G39870, OB01G40060, OB01G40070, OB01G40090, OB01G40130, OB01G40170, OB01G40220, OB01G40260, OB01G40310, OB01G40420, OB01G40430, OB01G40480, OB01G40590, OB01G40730, OB01G40750, OB01G40770, OB01G40800, OB01G40930, OB01G40990,
OB01G41000, OB01G41010, OB01G41040, OB01G41060, OB01G41120, OB01G41130, OB01G41140, OB01G41150, OB01G41330, OB01G41370, OB01G41380, OB01G41470, OB01G41520, OB01G41790, OB01G41810, OB01G41880, OB01G41900, OB01G41910, OB01G41920, OB01G41930, OB01G42000, OB01G42010, OB01G42080, OB01G42090, OB01G42170,
OB01G42310, OB01G42330, OB01G42390, OB01G42430, OB01G42480, OB01G42520, OB01G42690, OB01G42700, OB01G42730, OB01G42870, OB01G42950, OB01G42970, OB01G43060, OB01G43070, OB01G43160, OB01G43190, OB01G43200, OB01G43330, OB01G43570, OB01G43660, OB01G43690, OB01G43870, OB01G43890, OB01G43940, OB01G44140,
OB01G44180, OB01G44350, OB01G44360, OB01G44390, OB01G44460, OB01G44470, OB01G44560, OB01G44700, OB01G44760, OB01G44780, OB01G44800, OB01G44830, OB01G44840, OB01G44850, OB01G44890, OB01G44950, OB01G44960, OB01G44970, OB01G45060, OB01G45080, OB01G45100, OB01G45220, OB01G45340, OB01G45540, OB01G45570,
OB01G45610, OB01G45660, OB01G45710, OB01G45730, OB01G45770, OB01G45810, OB01G45860, OB01G45910, OB01G45950, OB01G45960, OB01G46030, OB01G46090, OB01G46120, OB01G46280, OB01G46390, OB01G46510, OB01G46570, OB01G46870, OB01G46880, OB01G46920, OB01G46950, OB01G46990, OB01G47110, OB01G47120, OB01G47180,
OB01G47230, OB01G47260, OB01G47320, OB01G47340, OB01G47370, OB01G47380, OB01G47410, OB01G47420, OB01G47450, OB01G47480, OB01G47540, OB01G47550, OB01G47560, OB01G47600, OB01G47620, OB01G47650, OB01G47680, OB01G47770, OB01G47820, OB01G47840, OB01G47930, OB01G47940, OB01G47970, OB01G48020, OB01G48110,
OB01G48170, OB01G48270, OB01G48420, OB01G48490, OB01G48660, OB01G48700, OB01G48740, OB01G49040, OB01G49060, OB01G49280, OB01G49350, OB01G49480, OB01G49540, OB01G49570, OB01G49640, OB01G49650, OB01G49740, OB01G49850, OB01G49960, OB01G50020, OB01G50080, OB01G50090, OB01G50100, OB01G50130, OB01G50190,
OB01G50240, OB01G50330, OB01G50390, OB01G50400, OB01G50420, OB01G50730, OB01G50800, OB01G50910, OB01G50970, OB01G51020, OB01G51250, OB01G51390, OB01G51620, OB01G51650, OB01G51820, OB01G51910, OB01G52030, OB01G52040, OB01G52240, OB01G52290, OB01G52500, OB01G52550, OB01G52590, OB01G52600, OB01G52640,
OB01G52880, OB01G53000, OB01G53030, OB01G53130, OB01G53270, OB01G53280, OB01G53310, OB01G53390, OB01G53400, OB01G53630, OB01G53740, OB01G53760, OB01G53850, OB01G54000, OB01G54250, OB01G54350, OB01G54400, OB01G54430, OB01G54440, OB01G54500, OB01G54560, OB01G54640, OB01G54690, OB01G54710, OB01G54770,
OB01G54840, OB01G54990, OB01G55000, OB01G55050, OB01G55100, OB01G55140, OB0216G10030, OB02G10260, OB02G10280, OB02G10420, OB02G10560, OB02G10570, OB02G10590, OB02G10620, OB02G10690, OB02G10770, OB02G10830, OB02G10860, OB02G10870, OB02G11070, OB02G11090, OB02G11150, OB02G11210, OB02G11250, OB02G11300,
OB02G11310, OB02G11370, OB02G11430, OB02G11510, OB02G11560, OB02G11570, OB02G11600, OB02G11730, OB02G11870, OB02G11960, OB02G11980, OB02G12050, OB02G12080, OB02G12100, OB02G12130, OB02G12260, OB02G12420, OB02G12480, OB02G12590, OB02G12670, OB02G12680, OB02G12890, OB02G12900, OB02G13040, OB02G13170,
OB02G13190, OB02G13310, OB02G13390, OB02G13480, OB02G13750, OB02G13760, OB02G13860, OB02G13870, OB02G13880, OB02G13930, OB02G14100, OB02G14170, OB02G14500, OB02G14620, OB02G14660, OB02G14710, OB02G14860, OB02G14870, OB02G14880, OB02G15140, OB02G15150, OB02G15180, OB02G15200, OB02G15260, OB02G15310,
OB02G15350, OB02G15430, OB02G15440, OB02G15600, OB02G15660, OB02G15690, OB02G15880, OB02G15950, OB02G16020, OB02G16030, OB02G16110, OB02G16180, OB02G16290, OB02G16330, OB02G16370, OB02G16450, OB02G16480, OB02G16810, OB02G16830, OB02G16890, OB02G16930, OB02G16950, OB02G17040, OB02G17080, OB02G17090,
OB02G17100, OB02G17110, OB02G17260, OB02G17330, OB02G17470, OB02G17580, OB02G17740, OB02G17880, OB02G17890, OB02G17940, OB02G17980, OB02G18210, OB02G18350, OB02G18910, OB02G18930, OB02G19100, OB02G19150, OB02G19280, OB02G19350, OB02G19520, OB02G19550, OB02G19650, OB02G20080, OB02G20150, OB02G20180,
OB02G20270, OB02G20310, OB02G20350, OB02G20790, OB02G20800, OB02G21350, OB02G21560, OB02G22080, OB02G22350, OB02G22370, OB02G22590, OB02G22670, OB02G22720, OB02G22780, OB02G22890, OB02G22900, OB02G23110, OB02G23190, OB02G23210, OB02G23320, OB02G23420, OB02G23440, OB02G23680, OB02G23770, OB02G24010,
OB02G24020, OB02G24030, OB02G24440, OB02G24470, OB02G24490, OB02G24530, OB02G24720, OB02G24730, OB02G24750, OB02G25370, OB02G25520, OB02G25530, OB02G25820, OB02G25850, OB02G25860, OB02G26110, OB02G26170, OB02G26180, OB02G26190, OB02G26200, OB02G26390, OB02G26440, OB02G26490, OB02G26550, OB02G26660,
OB02G26800, OB02G26850, OB02G26910, OB02G27000, OB02G27010, OB02G27060, OB02G27240, OB02G27290, OB02G27410, OB02G27530, OB02G27580, OB02G27590, OB02G27660, OB02G27690, OB02G27730, OB02G27750, OB02G27800, OB02G27810, OB02G27920, OB02G27930, OB02G27940, OB02G27980, OB02G28040, OB02G28050, OB02G28260,
OB02G28280, OB02G28300, OB02G28320, OB02G28370, OB02G28380, OB02G28390, OB02G28420, OB02G28630, OB02G28670, OB02G28690, OB02G28810, OB02G28900, OB02G28960, OB02G29030, OB02G29040, OB02G29130, OB02G29340, OB02G29390, OB02G29480, OB02G29490, OB02G29580, OB02G29760, OB02G29780, OB02G29820, OB02G29860,
OB02G29880, OB02G29910, OB02G30070, OB02G30120, OB02G30150, OB02G30170, OB02G30300, OB02G30320, OB02G30370, OB02G30490, OB02G30590, OB02G30670, OB02G30800, OB02G30900, OB02G30950, OB02G31080, OB02G31100, OB02G31160, OB02G31530, OB02G31570, OB02G31580, OB02G31690, OB02G31770, OB02G31850, OB02G31940,
OB02G32100, OB02G32110, OB02G32170, OB02G32180, OB02G32970, OB02G33010, OB02G33020, OB02G33080, OB02G33090, OB02G33100, OB02G33110, OB02G33140, OB02G33190, OB02G33290, OB02G33370, OB02G33380, OB02G33390, OB02G33480, OB02G33560, OB02G33640, OB02G33660, OB02G33680, OB02G33740, OB02G33750, OB02G33790,
OB02G33810, OB02G33820, OB02G33840, OB02G33850, OB02G33860, OB02G34100, OB02G34160, OB02G34210, OB02G34250, OB02G34400, OB02G34510, OB02G34530, OB02G34610, OB02G34630, OB02G34760, OB02G34800, OB02G34900, OB02G34990, OB02G35000, OB02G35260, OB02G35310, OB02G35370, OB02G35500, OB02G35620, OB02G35640,
OB02G35750, OB02G35790, OB02G35850, OB02G35860, OB02G35970, OB02G36100, OB02G36190, OB02G36200, OB02G36210, OB02G36340, OB02G36380, OB02G36410, OB02G36450, OB02G36530, OB02G36830, OB02G37000, OB02G37040, OB02G37060, OB02G37070, OB02G37160, OB02G37320, OB02G37340, OB02G37380, OB02G37430, OB02G37440,
OB02G37450, OB02G37490, OB02G37620, OB02G37640, OB02G37770, OB02G37850, OB02G37880, OB02G38110, OB02G38150, OB02G38170, OB02G38240, OB02G38260, OB02G38300, OB02G38370, OB02G38420, OB02G38440, OB02G38490, OB02G38510, OB02G38520, OB02G38570, OB02G38600, OB02G38610, OB02G38680, OB02G38780, OB02G38880,
OB02G38890, OB02G38950, OB02G39060, OB02G39090, OB02G39200, OB02G39210, OB02G39260, OB02G39410, OB02G39490, OB02G39500, OB02G39530, OB02G39550, OB02G39620, OB02G39730, OB02G39740, OB02G39790, OB02G39840, OB02G39910, OB02G39920, OB02G39930, OB02G40190, OB02G40200, OB02G40210, OB02G40390, OB02G40410,
OB02G40420, OB02G40470, OB02G40520, OB02G40640, OB02G40750, OB02G40880, OB02G40930, OB02G40970, OB02G41060, OB02G41070, OB02G41100, OB02G41150, OB02G41360, OB02G41400, OB02G41530, OB02G41560, OB02G41710, OB02G41780, OB02G41940, OB02G42340, OB02G42550, OB02G42590, OB02G42640, OB02G42750, OB02G42990,
OB02G43000, OB02G43030, OB02G43050, OB02G43100, OB02G43470, OB02G43520, OB02G43590, OB02G43620, OB02G43690, OB02G43740, OB02G43750, OB02G43770, OB02G43780, OB02G43810, OB02G43840, OB02G43890, OB02G43970, OB02G43980, OB02G44190, OB02G44210, OB02G44350, OB02G44460, OB02G44510, OB02G44630, OB02G44670,
OB02G44700, OB02G44830, OB02G44920, OB02G44940, OB02G44960, OB02G45050, OB02G45060, OB02G45090, OB02G45100, OB02G45300, OB02G45340, OB02G45380, OB02G45400, OB02G45460, OB03G10080, OB03G10120, OB03G10170, OB03G10240, OB03G10260, OB03G10520, OB03G10530, OB03G10630, OB03G10690, OB03G10700, OB03G10710,
OB03G10760, OB03G10790, OB03G10820, OB03G10980, OB03G11010, OB03G11100, OB03G11140, OB03G11190, OB03G11230, OB03G11350, OB03G11360, OB03G11400, OB03G11470, OB03G11560, OB03G11580, OB03G11600, OB03G11780, OB03G11790, OB03G11820, OB03G11830, OB03G11920, OB03G12010, OB03G12090, OB03G12160, OB03G12330,
OB03G12430, OB03G12450, OB03G12660, OB03G12670, OB03G12680, OB03G12710, OB03G12790, OB03G12900, OB03G12910, OB03G12950, OB03G12980, OB03G13220, OB03G13290, OB03G13300, OB03G13370, OB03G13400, OB03G13560, OB03G13570, OB03G13620, OB03G13790, OB03G13940, OB03G13970, OB03G14040, OB03G14070, OB03G14120,
OB03G14220, OB03G14300, OB03G14360, OB03G14430, OB03G14440, OB03G14460, OB03G14570, OB03G14620, OB03G14710, OB03G14790, OB03G14870, OB03G14890, OB03G14910, OB03G15170, OB03G15270, OB03G15360, OB03G15370, OB03G15420, OB03G15510, OB03G15580, OB03G15620, OB03G15630, OB03G15700, OB03G15730, OB03G15760,
OB03G15770, OB03G15790, OB03G15850, OB03G15880, OB03G15960, OB03G16000, OB03G16090, OB03G16360, OB03G16430, OB03G16440, OB03G16460, OB03G16470, OB03G16510, OB03G16560, OB03G16600, OB03G16610, OB03G16680, OB03G16720, OB03G16750, OB03G16770, OB03G16780, OB03G16800, OB03G16880, OB03G17050, OB03G17210,
OB03G17230, OB03G17260, OB03G17310, OB03G17330, OB03G17370, OB03G17440, OB03G17450, OB03G17460, OB03G17470, OB03G17480, OB03G17680, OB03G17700, OB03G17830, OB03G17930, OB03G18000, OB03G18130, OB03G18310, OB03G18320, OB03G18350, OB03G18450, OB03G18620, OB03G18660, OB03G18760, OB03G18780, OB03G18850,
OB03G18870, OB03G19000, OB03G19110, OB03G19150, OB03G19210, OB03G19220, OB03G19300, OB03G19610, OB03G19670, OB03G19910, OB03G20000, OB03G20010, OB03G20070, OB03G20090, OB03G20110, OB03G20130, OB03G20190, OB03G20250, OB03G20480, OB03G20590, OB03G20600, OB03G20610, OB03G20620, OB03G20840, OB03G20880,
OB03G21010, OB03G21030, OB03G21090, OB03G21120, OB03G21160, OB03G21260, OB03G21370, OB03G21450, OB03G21480, OB03G21490, OB03G21710, OB03G21760, OB03G21770, OB03G21790, OB03G21810, OB03G21820, OB03G21870, OB03G21930, OB03G21940, OB03G22120, OB03G22150, OB03G22180, OB03G22230, OB03G22240, OB03G22250,
OB03G22300, OB03G22330, OB03G22350, OB03G22390, OB03G22420, OB03G22510, OB03G22630, OB03G22640, OB03G22890, OB03G22950, OB03G23110, OB03G23120, OB03G23290, OB03G23310, OB03G23390, OB03G23590, OB03G23670, OB03G23690, OB03G23710, OB03G23720, OB03G23750, OB03G23760, OB03G23810, OB03G23870, OB03G23990,
OB03G24010, OB03G24060, OB03G24070, OB03G24100, OB03G24110, OB03G24130, OB03G24140, OB03G24230, OB03G24290, OB03G24310, OB03G24320, OB03G24420, OB03G24460, OB03G24530, OB03G24710, OB03G24790, OB03G24820, OB03G24850, OB03G24930, OB03G24980, OB03G24990, OB03G25090, OB03G25100, OB03G25180, OB03G25270,
OB03G25330, OB03G25430, OB03G25640, OB03G25660, OB03G25680, OB03G25690, OB03G25810, OB03G26000, OB03G26100, OB03G26200, OB03G26220, OB03G26240, OB03G26280, OB03G26330, OB03G26360, OB03G26390, OB03G26500, OB03G26540, OB03G26580, OB03G26620, OB03G26630, OB03G26660, OB03G26710, OB03G26720, OB03G27130,
OB03G27150, OB03G27160, OB03G27200, OB03G27320, OB03G27380, OB03G27710, OB03G27730, OB03G27900, OB03G28120, OB03G28130, OB03G28220, OB03G28230, OB03G28350, OB03G28370, OB03G28500, OB03G28520, OB03G28550, OB03G28560, OB03G28570, OB03G28610, OB03G28630, OB03G28640, OB03G28650, OB03G28700, OB03G28740,
OB03G28750, OB03G28790, OB03G28800, OB03G28970, OB03G29150, OB03G29250, OB03G29550, OB03G29580, OB03G29660, OB03G29720, OB03G30040, OB03G30090, OB03G30310, OB03G30330, OB03G30450, OB03G30490, OB03G30780, OB03G30950, OB03G31080, OB03G31150, OB03G31210, OB03G31590, OB03G32080, OB03G32250, OB03G32340,
OB03G32350, OB03G32470, OB03G32500, OB03G32520, OB03G32540, OB03G32630, OB03G32650, OB03G32660, OB03G32720, OB03G32840, OB03G32910, OB03G33050, OB03G33110, OB03G33160, OB03G33170, OB03G33250, OB03G33260, OB03G33490, OB03G33530, OB03G33600, OB03G33660, OB03G33820, OB03G34120, OB03G34150, OB03G34230,
OB03G34480, OB03G34580, OB03G34720, OB03G34730, OB03G34910, OB03G34990, OB03G35000, OB03G35190, OB03G35210, OB03G35240, OB03G35270, OB03G35330, OB03G35500, OB03G35590, OB03G35670, OB03G35700, OB03G36000, OB03G36140, OB03G36360, OB03G36480, OB03G36590, OB03G37020, OB03G37030, OB03G37070, OB03G37100,
OB03G37140, OB03G37150, OB03G37300, OB03G37390, OB03G37440, OB03G37520, OB03G37630, OB03G37690, OB03G37730, OB03G37800, OB03G37870, OB03G37910, OB03G37920, OB03G37930, OB03G37980, OB03G37990, OB03G38010, OB03G38040, OB03G38140, OB03G38250, OB03G38350, OB03G38380, OB03G38440, OB03G38620, OB03G38740,
OB03G38960, OB03G39020, OB03G39040, OB03G39120, OB03G39140, OB03G39290, OB03G39340, OB03G39420, OB03G39470, OB03G39510, OB03G39560, OB03G39620, OB03G39710, OB03G39780, OB03G39790, OB03G39980, OB03G39990, OB03G40180, OB03G40220, OB03G40280, OB03G40290, OB03G40320, OB03G40380, OB03G40440, OB03G40520,
OB03G40600, OB03G40610, OB03G40780, OB03G40900, OB03G41010, OB03G41020, OB03G41070, OB03G41100, OB03G41160, OB03G41190, OB03G41200, OB03G41270, OB03G41280, OB03G41300, OB03G41310, OB03G41390, OB03G41530, OB03G41550, OB03G41560, OB03G41570, OB03G41580, OB03G41590, OB03G41600, OB03G41620, OB03G41630,
OB03G41770, OB03G41800, OB03G41850, OB03G41860, OB03G41960, OB03G42000, OB03G42010, OB03G42020, OB03G42060, OB03G42120, OB03G42140, OB03G42150, OB03G42180, OB03G42200, OB03G42240, OB03G42320, OB03G42330, OB03G42420, OB03G42490, OB03G42500, OB03G42570, OB03G42600, OB03G42700, OB03G42730, OB03G42810,
OB03G42840, OB03G42860, OB03G43020, OB03G43060, OB03G43160, OB03G43210, OB03G43350, OB03G43410, OB03G43490, OB03G43540, OB03G43580, OB03G43670, OB03G43680, OB03G43700, OB03G43760, OB03G43790, OB03G43860, OB03G43900, OB03G44070, OB03G44250, OB03G44280, OB03G44360, OB03G44430, OB03G44490, OB03G44510
